Transport, extracellular in Photobacterium kishitanii ATCC BAA 1194
Subsystem of EMBL GEMs Photobacterium kishitanii ATCC BAA 1194, a genome-scale metabolic model of Photobacterium kishitanii ATCC BAA 1194. It holds 52 reactions and 35 genes.
The model file names no subsystems; reactions are grouped by the subsystem or pathway that their identifiers have in BiGG, VMH, KEGG or MetaCyc, so a group may be only a fragment of its pathway.

1. Acetaldehyde reversible transport (ACALDt)
   Acetaldehyde [extracellular space] <-> Acetaldehyde [cytosol]
   Genes: none (spontaneous)

2. Adenine transport in via proton symport (ADEt2)
   Adenine [extracellular space] + H+ [extracellular space] -> Adenine [cytosol] + H+ [cytosol]
   Genes: WP_045042387.1

3. L alanine reversible transport via proton symport (ALAt2r)
   L-Alanine [extracellular space] + H+ [extracellular space] <-> L-Alanine [cytosol] + H+ [cytosol]
   Genes: PPBDW_RS09390 [WP_036795057_1] or WP_045045109.1

4. Alanine-Sodium symporter (ALAt4)
   L-Alanine [extracellular space] + Sodium [extracellular space] -> L-Alanine [cytosol] + Sodium [cytosol]
   Genes: WP_045042721.1

5. L arganine reversible transport via proton symport (ARGt2r)
   L-Arginine [extracellular space] + H+ [extracellular space] -> L-Arginine [cytosol] + H+ [cytosol]
   Genes: WP_045045243.1

6. L-asparate transport via proton symport (3 H) (ASPt2_3)
   L-Aspartate [extracellular space] + 3 H+ [extracellular space] -> L-Aspartate [cytosol] + 3 H+ [cytosol]
   Genes: PPBDW_RS05470 [WP_036793914_1]

7. Lysine/Cadaverine antiporter (CADVt)
   1,5-Diaminopentane [cytosol] + H+ [extracellular space] + L-Lysine [extracellular space] -> H+ [cytosol] + L-Lysine [cytosol] + 1,5-Diaminopentane [extracellular space]
   Genes: WP_045044172.1

8. Choline transport via proton symport (CHLt2)
   Choline [extracellular space] + H+ [extracellular space] <-> Choline [cytosol] + H+ [cytosol]
   Genes: WP_080888946.1

9. CO2 transporter via diffusion (CO2t)
   CO2 [extracellular space] <-> CO2 [cytosol]
   Genes: none (spontaneous)

10. Deoxyadenosine transport in via proton symport (DADNt2)
   Deoxyadenosine [extracellular space] + H+ [extracellular space] -> Deoxyadenosine [cytosol] + H+ [cytosol]
   Genes: WP_036796315.1 or WP_045043922.1

11. M-diaminopimelic acid ABC transport (DAPabc)
   ATP [cytosol] + H2O [cytosol] + Meso-2,6-Diaminoheptanedioate [extracellular space] -> Meso-2,6-Diaminoheptanedioate [cytosol] + ADP [cytosol] + H+ [cytosol] + Phosphate [cytosol]

12. Deoxycytidine transport in via proton symport (DCYTt2)
   Deoxycytidine [extracellular space] + H+ [extracellular space] -> Deoxycytidine [cytosol] + H+ [cytosol]
   Genes: WP_036796315.1 or WP_045043922.1

13. D lactate transport via proton symport (D_LACt2)
   H+ [extracellular space] + D-Lactate [extracellular space] <-> H+ [cytosol] + D-Lactate [cytosol]
   Genes: WP_045044399.1

14. Deoxyuridine transport in via proton symport (DURIt2)
   Deoxyuridine [extracellular space] + H+ [extracellular space] -> Deoxyuridine [cytosol] + H+ [cytosol]
   Genes: WP_036796315.1 or WP_045043922.1

15. Formate transport via diffusion (FORt)
   Formate [extracellular space] <-> Formate [cytosol]
   Genes: focA [WP_036793588_1]

16. Fumarate transport via proton symport (3 H) (FUMt2_3)
   Fumarate [extracellular space] + 3 H+ [extracellular space] -> Fumarate [cytosol] + 3 H+ [cytosol]
   Genes: PPBDW_RS05470 [WP_036793914_1] or WP_045043635.1

17. Glyceraldehyde facilitated diffusion (GLYALDt)
   D-Glyceraldehyde [extracellular space] <-> D-Glyceraldehyde [cytosol]
   Genes: WP_045042355.1

18. Glycolate transport via proton symport, reversible (GLYCLTt2r)
   Glycolate [extracellular space] + H+ [extracellular space] <-> Glycolate [cytosol] + H+ [cytosol]
   Genes: WP_045044399.1

19. Glycerol transport via channel (GLYCt)
   Glycerol [cytosol] <-> Glycerol [extracellular space]
   Genes: WP_045042355.1

20. Glycine reversible transport via proton symport (GLYt2r)
   Glycine [extracellular space] + H+ [extracellular space] <-> Glycine [cytosol] + H+ [cytosol]
   Genes: WP_045045109.1

21. Guanine reversible transport via proton symport (GUAt2r)
   Guanine [extracellular space] + H+ [extracellular space] -> Guanine [cytosol] + H+ [cytosol]
   Genes: WP_045042387.1

22. H2O transport via diffusion (H2Ot)
   H2O [extracellular space] <-> H2O [cytosol]
   Genes: WP_036794037.1 (can also be spontaneous)

23. H2St
   Hydrogen sulfide [extracellular space] <-> Hydrogen sulfide [cytosol]
   Genes: none (spontaneous)

24. Indole transport via proton symport, reversible (INDOLEt2r)
   H+ [extracellular space] + Indole [extracellular space] <-> H+ [cytosol] + Indole [cytosol]
   Genes: WP_045043509.1

25. Potassium reversible transport  via proton symport (Kt2r)
   H+ [extracellular space] + Potassium [extracellular space] -> H+ [cytosol] + Potassium [cytosol]
   Genes: PPBDW_RS00555 [WP_036789143_1] or PPBDW_RS22265 [WP_036789913_1] or WP_045044312.1 or (PPBDW_RS22260 [WP_036789910_1] and PPBDW_RS22265 [WP_036789913_1])

26. Lactose transport via proton symport (LCTSt)
   H+ [extracellular space] + Lactose [extracellular space] <-> H+ [cytosol] + Lactose [cytosol]

27. L lactate reversible transport via proton symport (L_LACt2r)
   H+ [extracellular space] + L-Lactate [extracellular space] <-> H+ [cytosol] + L-Lactate [cytosol]
   Genes: WP_045044399.1

28. L lysine reversible transport via proton symport (LYSt2r)
   H+ [extracellular space] + L-Lysine [extracellular space] -> H+ [cytosol] + L-Lysine [cytosol]
   Genes: WP_045045243.1

29. Malate transport via proton symport (3 H) (MALt2_3)
   3 H+ [extracellular space] + L-Malate [extracellular space] -> 3 H+ [cytosol] + L-Malate [cytosol]
   Genes: PPBDW_RS05470 [WP_036793914_1]

30. Alpha ketoglutaratemalate transporter (AKGMAL)
   2-Oxoglutarate [cytosol] + L-Malate [extracellular space] <-> L-Malate [cytosol] + 2-Oxoglutarate [extracellular space]
   Genes: WP_045044743.1

31. 2 oxoglutarate reversible transport via symport (AKGt2r)
   2-Oxoglutarate [extracellular space] + H+ [extracellular space] <-> 2-Oxoglutarate [cytosol] + H+ [cytosol]
   Genes: WP_045044743.1

32. Mannose-6-phosphate transport via phosphate antiport (MAN6Pt6_2)
   2 Phosphate [cytosol] + D-Mannose 6-phosphate [extracellular space] -> D-Mannose 6-phosphate [cytosol] + 2 Phosphate [extracellular space]
   Genes: uhpT [WP_036792957_1]

33. Melibiose transport in via symport (MELIBt2)
   H+ [extracellular space] + Melibiose [extracellular space] -> H+ [cytosol] + Melibiose [cytosol]

34. Sodium proton antiporter  HNA is 11 (NAt3_1)
   Sodium [cytosol] + H+ [extracellular space] -> H+ [cytosol] + Sodium [extracellular space]
   Genes: WP_045044101.1 or WP_045045456.1

35. Sodium proton antiporter (H:NA is 1.5) (NAt3_15)
   2 Sodium [cytosol] + 3 H+ [extracellular space] -> 3 H+ [cytosol] + 2 Sodium [extracellular space]
   Genes: PPBDW_RS05165 [WP_036793829_1]

36. Ammonia reversible transport (NH4t)
   Ammonium [extracellular space] <-> Ammonium [cytosol]
   Genes: PPBDW_RS02420 [WP_036793243_1] (can also be spontaneous)

37. NMN permease (NMNP)
   NMN [extracellular space] -> NMN [cytosol]
   Genes: pnuC [WP_036790931_1]

38. O2 transport  diffusion (O2t)
   O2 [extracellular space] <-> O2 [cytosol]
   Genes: none (spontaneous)

39. Phosphate reversible transport via symport (PIt2r)
   H+ [extracellular space] + Phosphate [extracellular space] <-> H+ [cytosol] + Phosphate [cytosol]
   Genes: PPBDW_RS13705 [WP_036796139_1] or WP_045044874.1

40. Pantothenate sodium symporter (PNTOt4)
   Sodium [extracellular space] + (R)-Pantothenate [extracellular space] <-> Sodium [cytosol] + (R)-Pantothenate [cytosol]
   Genes: WP_045045540.1

41. L proline reversible transport via proton symport (PROt2r)
   H+ [extracellular space] + L-Proline [extracellular space] <-> H+ [cytosol] + L-Proline [cytosol]
   Genes: WP_045042156.1 or WP_045042183.1

42. Na+/Proline-L symporter (PROt4)
   Sodium [extracellular space] + L-Proline [extracellular space] -> Sodium [cytosol] + L-Proline [cytosol]
   Genes: WP_045042156.1

43. Putrescine/ornithine antiporter (PTRCORNt7)
   Ornithine [cytosol] + Putrescine [extracellular space] <-> Putrescine [cytosol] + Ornithine [extracellular space]
   Genes: potE [WP_036795330_1]

44. Putrescine transport in via proton symport, reversible (PTRCt2)
   H+ [extracellular space] + Putrescine [extracellular space] -> H+ [cytosol] + Putrescine [cytosol]
   Genes: potE [WP_036795330_1]

45. L-serine via sodium symport (SERt4)
   Sodium [extracellular space] + L-Serine [extracellular space] -> Sodium [cytosol] + L-Serine [cytosol]
   Genes: sstT [WP_036791240_1]

46. Spermidine transport out via proton antiport (SPMDt3)
   Spermidine [cytosol] + H+ [extracellular space] -> H+ [cytosol] + Spermidine [extracellular space]

47. Succintate transport via proton symport (3 H) (SUCCt2_3)
   3 H+ [extracellular space] + Succinate [extracellular space] -> 3 H+ [cytosol] + Succinate [cytosol]
   Genes: PPBDW_RS05470 [WP_036793914_1]

48. Succinate transport via proton symport (SUCCt2r)
   H+ [extracellular space] + Succinate [extracellular space] <-> H+ [cytosol] + Succinate [cytosol]
   Genes: WP_045044743.1

49. L-threonine  via sodium symport (THRt4)
   Sodium [extracellular space] + L-Threonine [extracellular space] -> Sodium [cytosol] + L-Threonine [cytosol]
   Genes: sstT [WP_036791240_1]

50. Uracil transport via facilated diffusion (URAt)
   Uracil [extracellular space] <-> Uracil [cytosol]
   Genes: PPBDW_RS03675 [WP_036793471_1]

51. Urea transport via facilitate diffusion (UREAt)
   Urea [extracellular space] <-> Urea [cytosol]
   Genes: WP_045042355.1

52. Uridine transport in via proton symport (URIt2)
   H+ [extracellular space] + Uridine [extracellular space] -> H+ [cytosol] + Uridine [cytosol]
   Genes: WP_036796315.1 or WP_045043922.1